Organism: Xenopus tropicalis

Receptors in cell-cell communication lists:
- kit: listed by ConnectomeDB2025; inferred from the human pair; PMID 1698556, 1375232, 7680037

Ligand: kitlg